Protein lipoylation via endogenous pathway in Natrialba chahannaoensis JCM 10990

Class: Protein modification. Proteins placed by automatic annotation (unreviewed entries).

Sub-pathway: protein N(6)-(lipoyl)lysine from octanoyl-[acyl-carrier-protein]
Step 2 of 2: lipoyl synthase (EC 2.8.1.8). Genes: lipA (C482_05556, M0AVA8)
  [[Fe-S] cluster scaffold protein carrying a second [4Fe-4S](2+) cluster] + N(6)-octanoyl-L-lysyl-[protein] + 2 oxidized [2Fe-2S]-[ferredoxin] + 2 S-adenosyl-L-methionine + 4 H(+) = [[Fe-S] cluster scaffold protein] + N(6)-[(R)-dihydrolipoyl]-L-lysyl-[protein] + 4 Fe(3+) + 2 hydrogen sulfide + 2 5'-deoxyadenosine + 2 L-methionine + 2 reduced [2Fe-2S]-[ferredoxin] [RHEA:16585]
